Gluconeogenesis in Clostridium colicanis DSM 13634

Class: Carbohydrate biosynthesis. Proteins placed by automatic annotation (unreviewed entries).

Member: fructose-bisphosphatase (EC 3.1.3.11). Genes: fbp (CLCOL_22070, A0A151AKT6)
  beta-D-fructose 1,6-bisphosphate + H2O = beta-D-fructose 6-phosphate + phosphate [RHEA:11064]
Member: glucose-6-phosphate isomerase (EC 5.3.1.9). Genes: pgi (CLCOL_10520, A0A151ANW1)
  alpha-D-glucose 6-phosphate = beta-D-fructose 6-phosphate [RHEA:11816]
Member: triose-phosphate isomerase (EC 5.3.1.1). Genes: tpiA (CLCOL_12070, A0A151AN70)
  D-glyceraldehyde 3-phosphate = dihydroxyacetone phosphate [RHEA:18585]
Member: L-serine ammonia-lyase (EC 4.3.1.17). Genes: sdhB (CLCOL_19440, A0A151ALG0)
  L-serine = pyruvate + NH4(+) [RHEA:19169]
Member: pyruvate carboxylase (EC 6.4.1.1). Genes: cfiB_1 (CLCOL_08290, A0A151APN5)
  hydrogencarbonate + pyruvate + ATP = oxaloacetate + ADP + phosphate + H(+) [RHEA:20844]
